Pathway: Streptomycin biosynthesis - Lactococcus taiwanensis
KEGG pathway lti00521
Organism: Lactococcus taiwanensis (Prokaryotes > Bacteria > Bacilli > Lactococcus)
The steps and any description are KEGG's general ones. This genome's genes are matched to them by orthology.
Class: Metabolism > Biosynthesis of other secondary metabolites

[dTDP-L-Rha biosynthesis, Glc-1P => dTDP-L-Rha (module M00793, complete in this genome)]
Step 1: D-Glucose 1-phosphate => dTDP-glucose. dTTP + D-Glucose 1-phosphate <=> Diphosphate + dTDP-glucose (R02328, EC 2.7.7.24). Catalysed by glucose-1-phosphate thymidylyltransferase: rfbA (JW886_01940).
Step 2: dTDP-glucose => dTDP-4-oxo-6-deoxy-D-glucose. dTDP-glucose <=> dTDP-4-oxo-6-deoxy-D-glucose + H2O (R06513, EC 4.2.1.46). Catalysed by dTDP-glucose 4,6-dehydratase: rfbB (JW886_01960).
Step 3: dTDP-4-oxo-6-deoxy-D-glucose <=> dTDP-4-dehydro-beta-L-rhamnose (R06514, EC 5.1.3.13). Catalysed by dTDP-4-dehydrorhamnose 3,5-epimerase: JW886_01945.
Step 4: dTDP-4-dehydro-beta-L-rhamnose => dTDP-L-rhamnose. dTDP-L-rhamnose + NADP+ <=> dTDP-4-dehydro-beta-L-rhamnose + NADPH + H+ (R02777, EC 1.1.1.133). Catalysed by dTDP-4-dehydrorhamnose reductase: rfbD (JW886_01965).

[Further reactions]
  1D-myo-Inositol 3-phosphate => myo-Inositol. 1D-myo-Inositol 3-phosphate + H2O <=> myo-Inositol + Orthophosphate (R01187, EC 3.1.3.25). Catalysed by myo-inositol-1(or 4)-monophosphatase: JW886_03220.
  D-Glucose => D-Glucose 6-phosphate. ATP + D-Glucose <=> ADP + D-Glucose 6-phosphate (R00299, EC 2.7.1.2). Catalysed by glucokinase: JW886_09480.

[Modules complete in this genome]
  dTDP-L-Rha biosynthesis, Glc-1P => dTDP-L-Rha (M00793)
